A KEGG organism pathway
Organism: Chryseomicrobium aureum WGS1526
Genes are placed on KEGG's reference pathway by orthology. The organism may not use every step.
Only part of this genome's gene assignments is listed here.

[Genes]
* atpA (ACF3OH_11065): F-type H+/Na+-transporting ATPase subunit alpha [K02111; EC 7.1.2.2, 7.2.2.1]

Name of this pathway: Photosynthesis - Chryseomicrobium aureum WGS1526
KEGG pathway cauu00195
Class: Metabolism > Energy metabolism

[Modules complete in this genome]
* F-type ATPase, prokaryotes and chloroplasts (M00157)
